Organism: Mus musculus
Source: Rat Genome Database disease ontology annotations
Evidence codes: ISO sequence orthology

Genes annotated directly (1):
- Smarcb1 (SWI/SNF related BAF chromatin remodeling complex subunit B1): ISO PMID:19033866

Disease: epithelioid sarcoma
A connective tissue cancer that is characterized by the presence of epithelioid cells forming nodular patterns and has material basis in mesenchymal tissue.
Identifier: DOID:6193
Synonyms: epithelioid cell sarcoma; epithelioid sarcomas
Parent terms: is a sarcoma; is a connective tissue cancer; is a mesenchymal cell neoplasm
